# Peptidoglycan biosynthesis - Tuanshanicoccus yangjingiae
KEGG pathway tya00550
Organism: Tuanshanicoccus yangjingiae (Prokaryotes > Bacteria > Bacilli > Tuanshanicoccus)
Genes are placed on KEGG's reference pathway by orthology. The organism may not use every step.
Only part of this genome's gene assignments is listed here.
Class: Metabolism > Glycan biosynthesis and metabolism

Reactions
  UDP-N-acetylmuramoyl-L-alanyl-gamma-D-glutamyl-L-lysine + D-Alanyl-D-alanine => UDPMurNAc(oyl-L-Ala-D-gamma-Glu-L-Lys-D-Ala-D-Ala). ATP + UDP-N-acetylmuramoyl-L-alanyl-gamma-D-glutamyl-L-lysine + D-Alanyl-D-alanine <=> ADP + Orthophosphate + UDPMurNAc(oyl-L-Ala-D-gamma-Glu-L-Lys-D-Ala-D-Ala) (R04573, EC 6.3.2.10). Catalysed by UDP-N-acetylmuramoyl-tripeptide--D-alanyl-D-alanine ligase: JDW14_02595.
  UDPMurNAc(oyl-L-Ala-D-gamma-Glu-L-Lys-D-Ala-D-Ala) + di-trans,poly-cis-Undecaprenyl phosphate => MurAc(oyl-L-Ala-D-gamma-Glu-L-Lys-D-Ala-D-Ala)-diphospho-undecaprenol. UDPMurNAc(oyl-L-Ala-D-gamma-Glu-L-Lys-D-Ala-D-Ala) + di-trans,poly-cis-Undecaprenyl phosphate <=> UMP + MurAc(oyl-L-Ala-D-gamma-Glu-L-Lys-D-Ala-D-Ala)-diphospho-undecaprenol (R05629, EC 2.7.8.13). Catalysed by phospho-N-acetylmuramoyl-pentapeptide-transferase: JDW14_03545.
  UDP-N-acetylmuramoyl-L-alanyl-gamma-D-glutamyl-meso-2,6-diaminopimelate + D-Alanyl-D-alanine => UDP-N-acetylmuramoyl-L-alanyl-D-glutamyl-6-carboxy-L-lysyl-D-alanyl-D-alanine. ATP + UDP-N-acetylmuramoyl-L-alanyl-gamma-D-glutamyl-meso-2,6-diaminopimelate + D-Alanyl-D-alanine <=> ADP + Orthophosphate + UDP-N-acetylmuramoyl-L-alanyl-D-glutamyl-6-carboxy-L-lysyl-D-alanyl-D-alanine (R04617, EC 6.3.2.10). Catalysed by UDP-N-acetylmuramoyl-tripeptide--D-alanyl-D-alanine ligase: JDW14_02595.
  UDP-N-acetylmuramoyl-L-alanyl-D-glutamyl-6-carboxy-L-lysyl-D-alanyl-D-alanine + di-trans,poly-cis-Undecaprenyl phosphate => Undecaprenyl-diphospho-N-acetylmuramoyl-L-alanyl-D-glutamyl-meso-2,6-diaminopimeloyl-D-alanyl-D-alanine. UDP-N-acetylmuramoyl-L-alanyl-D-glutamyl-6-carboxy-L-lysyl-D-alanyl-D-alanine + di-trans,poly-cis-Undecaprenyl phosphate <=> UMP + Undecaprenyl-diphospho-N-acetylmuramoyl-L-alanyl-D-glutamyl-meso-2,6-diaminopimeloyl-D-alanyl-D-alanine (R05630, EC 2.7.8.13). Catalysed by phospho-N-acetylmuramoyl-pentapeptide-transferase: JDW14_03545.
